One subsystem of EMBL GEMs Chryseobacterium piscicola DSM 21068, a genome-scale metabolic model of Chryseobacterium piscicola DSM 21068: 3 reactions and 1 gene.
The model file names no subsystems; reactions are grouped by the subsystem or pathway that their identifiers have in BiGG, VMH, KEGG or MetaCyc, so a group may be only a fragment of its pathway.

- Reduced FMN + O2 + Taurine => Aminoacetaldehyde + FMN + H+ + H2O + Sulfite in the cytosol. FMNH2 dependent monooxygenase, no gene assigned.
- Aminoacetaldehyde + H2O + NAD+ => Glycine + 2 H+ + NADH in the cytosol. Aminoacetaldehyde oxidation, encoded by WP_076451946.1.
- 5 H+ + 3 NADPH + Sulfite => 3 H2O + Hydrogen sulfide + 3 NADP+ in the cytosol. Sulfite reductase (NADPH2) (EC 1.8.1.2), no gene assigned.

Subsystem: Sulfur metabolism